MapMan bin: Solute transport > carrier-mediated transport > VIT family > metal cation transporter (VIT)
Species: Secale cereale
Database: MapMan bin assignment (PLAZA 5.0)
Identifier: 24.2.12.1
Parent bin: Solute transport > carrier-mediated transport > VIT family

Genes assigned to this bin (5):
GWHGASIY006355 GWHGASIY026016 GWHGASIY026080 GWHGASIY030314 GWHGASIY040612
